Dorso-ventral axis formation - Halichoeres trimaculatus (threespot wrasse)
KEGG pathway htc04320
Organism: Halichoeres trimaculatus (threespot wrasse) (Eukaryotes > Animals > Fishes > other Teleostei)
Projected from a reference pathway through KEGG orthologs, so not all of it need apply to this organism.
Only part of this genome's gene assignments is listed here.
Class: Organismal Systems > Development and regeneration

Interactions and regulation (reference wiring, genes placed by orthology):
egfra/141807370 [EGFR] activates grb2b.
sos1/sos2 binds grb2b.
kras/141809809 [KRAS] binds grb2b.
kras/141809809 [KRAS] activates braf.
braf phosphorylates map2k1.
map2k1 phosphorylates mapk1/mapk3.
mapk1/mapk3 phosphorylates ets1.
mapk1/mapk3 inhibits etv7/etv6.

Genes:
piwil1 (141790414): aubergine [K02156]
piwil2 (141791069): aubergine [K02156]
fmn2b (141785120): formin 2 [K02184]
fmn2a (141795251): formin 2 [K02184]
notch1b (141790214): Notch 1 [K02599]
notch1a (141805272): Notch 1 [K02599]
cpeb1b (141787729): cytoplasmic polyadenylation element-binding protein [K02602]
cpeb2 (141788753): cytoplasmic polyadenylation element-binding protein [K02602]
cpeb4b (141791377): cytoplasmic polyadenylation element-binding protein [K02602]
141793403: cytoplasmic polyadenylation element-binding protein [K02602]
cpeb3 (141794867): cytoplasmic polyadenylation element-binding protein [K02602]
ets1 (141798154): C-ets-1 [K02678]
sos1 (141804328): son of sevenless [K03099]
sos2 (141806324): son of sevenless [K03099]
etv7 (141799409): ETS translocation variant 6/7 [K03211]
etv6 (141810278): ETS translocation variant 6/7 [K03211]
egfra (141804103): epidermal growth factor receptor [K04361; EC 2.7.10.1]
141807370: epidermal growth factor receptor [K04361; EC 2.7.10.1]
grb2b (141809805): growth factor receptor-bound protein 2 [K04364]
braf (141810381): B-Raf proto-oncogene serine/threonine-protein kinase [K04365; EC 2.7.11.1]
map2k1 (141796303): mitogen-activated protein kinase kinase 1 [K04368; EC 2.7.12.2]
mapk1 (141790323): mitogen-activated protein kinase 1/3 [K04371; EC 2.7.11.24]
mapk3 (141808973): mitogen-activated protein kinase 1/3 [K04371; EC 2.7.11.24]
kras (141796124): GTPase KRas [K07827]
141809809: GTPase KRas [K07827]
notch2 (141788709): Notch 2 [K20994]
notch3 (141810082): Notch 3 [K20995]
